MapMan bin: Multi-process regulation > circadian clock system > transcriptional CCA1 coregulator (CSU4)
Species: Chenopodium quinoa
Database: MapMan bin assignment (PLAZA 5.0)
Identifier: 27.1.2
Parent bin: Multi-process regulation > circadian clock system

Genes assigned to this bin (2):
- AUR62025924
- AUR62029635
